Organism: Hippocampus comes. Proteins placed by automatic annotation (unreviewed entries).

Sub-pathway: L-methionine from L-homocysteine (MetH route)
Step 1 of 1: methionine synthase (EC 2.1.1.13). Genes: ENSHCOG00000017451.1 (A0A3Q3DK13)
  (6S)-5-methyl-5,6,7,8-tetrahydrofolate + L-homocysteine = (6S)-5,6,7,8-tetrahydrofolate + L-methionine [RHEA:11172]

Not placed at a step:
Other members. Genes: ENSHCOG00000005680.1 (A0A3Q2XVB3), ENSHCOG00000004874.1 (A0A3Q3D5U1), ENSHCOG00000013784.1 (A0A3Q3DFS4)

Pathway: L-methionine biosynthesis via de novo pathway (amino-acid biosynthesis) in Hippocampus comes.
